# Protein homeostasis > ubiquitin-proteasome system > ubiquitin-fold protein conjugation > RUB/NEDD8 conjugation (neddylation) > RUB conjugation E2 protein (RCE1)

Organism: Daucus carota
Source: MapMan bin assignment (PLAZA 5.0)

Genes assigned to this bin (5):
DCAR_020959 DCAR_020960 DCAR_008774 DCAR_019508 DCAR_012750

Identifier: 19.2.2.3.3
Parent bin: Protein homeostasis > ubiquitin-proteasome system > ubiquitin-fold protein conjugation > RUB/NEDD8 conjugation (neddylation)
